A KEGG organism pathway
Organism: Musicola paradisiaca (Prokaryotes > Bacteria > Enterobacteria > Musicola)
Projected from a reference pathway through KEGG orthologs, so not all of it need apply to this organism.

Reactions:
di-trans,poly-cis-Undecaprenyl diphosphate => di-trans,poly-cis-Undecaprenyl phosphate. di-trans,poly-cis-Undecaprenyl diphosphate + H2O <=> di-trans,poly-cis-Undecaprenyl phosphate + Orthophosphate (R05627, EC 3.6.1.27). Catalysed by undecaprenyl-diphosphatase: Dd703_0829.
D-Alanine + (DAG)1 (Glc)2 (GlcNAc)1 (Gro)2 (*)1 (P)2 => (Ala)1 (DAG)1 (Glc)2 (GlcNAc)1 (Gro)2 (*)1 (P)2. ATP + D-Alanine + G13185 <=> AMP + Diphosphate + G13186 (R12812, EC 6.1.1.13). Catalysed by D-alanine--poly(phosphoribitol) ligase subunit 1: Dd703_0108, Dd703_0109, Dd703_0940; membrane protein involved in D-alanine export: Dd703_0939; D-alanine transfer protein: Dd703_0937; D-alanine--poly(phosphoribitol) ligase subunit 2: Dd703_0941.
D-Alanine + (DAG)1 (Gal)2 (Glc)1 (Gro)2 (*)1 (P)2 => (Ala)1 (DAG)1 (Gal)2 (Glc)1 (Gro)2 (*)1 (P)2. ATP + D-Alanine + G13192 <=> AMP + Diphosphate + G13193 (R12904, EC 6.1.1.13). Catalysed by D-alanine--poly(phosphoribitol) ligase subunit 1: Dd703_0108, Dd703_0109, Dd703_0940; membrane protein involved in D-alanine export: Dd703_0939; D-alanine transfer protein: Dd703_0937; D-alanine--poly(phosphoribitol) ligase subunit 2: Dd703_0941.
D-Alanine + alpha-Glycosylated WTA => (Ala)1 (Glc)1 (GlcNAc)1 (Gro)2 (ManNAc)1 (*)1 (P)2 (PP-Und)1. ATP + D-Alanine + alpha-Glycosylated WTA <=> AMP + Diphosphate + G13180 (R12863, EC 6.1.1.13). Catalysed by D-alanine--poly(phosphoribitol) ligase subunit 1: Dd703_0108, Dd703_0109, Dd703_0940; membrane protein involved in D-alanine export: Dd703_0939; D-alanine transfer protein: Dd703_0937; D-alanine--poly(phosphoribitol) ligase subunit 2: Dd703_0941.
D-Alanine + beta-Glycosylated WTA => (Ala)1 (Glc)1 (GlcNAc)1 (Gro)1 (ManNAc)1 (Rib-ol)2 (*)1 (P)3 (PP-Und)1. ATP + D-Alanine + beta-Glycosylated WTA <=> AMP + Diphosphate + G13171 (R12867, EC 6.1.1.13). Catalysed by D-alanine--poly(phosphoribitol) ligase subunit 1: Dd703_0108, Dd703_0109, Dd703_0940; membrane protein involved in D-alanine export: Dd703_0939; D-alanine transfer protein: Dd703_0937; D-alanine--poly(phosphoribitol) ligase subunit 2: Dd703_0941.
D-Alanine + alpha-O-GlcNAcylated WTA => (Ala)1 (GlcNAc)2 (Gro)2 (ManNAc)1 (Rib-ol)1 (*)1 (P)3 (PP-Und)1. ATP + D-Alanine + alpha-O-GlcNAcylated WTA <=> AMP + Diphosphate + G13175 (R12871, EC 6.1.1.13). Catalysed by D-alanine--poly(phosphoribitol) ligase subunit 1: Dd703_0108, Dd703_0109, Dd703_0940; membrane protein involved in D-alanine export: Dd703_0939; D-alanine transfer protein: Dd703_0937; D-alanine--poly(phosphoribitol) ligase subunit 2: Dd703_0941.
D-Alanine + beta-O-GlcNAcylated WTA => (Ala)1 (GlcNAc)2 (Gro)2 (ManNAc)1 (Rib-ol)1 (*)1 (P)3 (PP-Und)1. ATP + D-Alanine + beta-O-GlcNAcylated WTA <=> AMP + Diphosphate + G13177 (R12873, EC 6.1.1.13). Catalysed by D-alanine--poly(phosphoribitol) ligase subunit 1: Dd703_0108, Dd703_0109, Dd703_0940; membrane protein involved in D-alanine export: Dd703_0939; D-alanine transfer protein: Dd703_0937; D-alanine--poly(phosphoribitol) ligase subunit 2: Dd703_0941.
D-Alanine + (GlcNAc)2 (Gro)2 (ManNAc)1 (Rib-ol)1 (*)1 (P)3 (PP-Und)1 => (Ala)1 (GlcNAc)2 (Gro)2 (ManNAc)1 (Rib-ol)1 (*)1 (P)3 (PP-Und)1. ATP + D-Alanine + G13178 <=> AMP + Diphosphate + G13179 (R12875, EC 6.1.1.13). Catalysed by D-alanine--poly(phosphoribitol) ligase subunit 1: Dd703_0108, Dd703_0109, Dd703_0940; membrane protein involved in D-alanine export: Dd703_0939; D-alanine transfer protein: Dd703_0937; D-alanine--poly(phosphoribitol) ligase subunit 2: Dd703_0941.
UDP-N-acetyl-alpha-D-glucosamine => UDP-2-acetamido-4-dehydro-2,6-dideoxyglucose. UDP-N-acetyl-alpha-D-glucosamine <=> UDP-2-acetamido-4-dehydro-2,6-dideoxyglucose + H2O (R10266, EC 4.2.1.135). Catalysed by UDP-N-acetylglucosamine 4,6-dehydratase: Dd703_3273.

Name of this pathway: Teichoic acid biosynthesis - Musicola paradisiaca
KEGG pathway dda00552
Class: Metabolism > Glycan biosynthesis and metabolism

Teichoic acids (TAs) are a class of cell surface glycopolymers found in the cell wall of Gram-positive bacteria. They are anionic polymers consisting of glycerol phosphate (GroP) or ribitol phosphate (RboP) repeat units linked by phosphodiester bonds. There are two types of teichoic acids: wall teichoic acid (WTA), which is attached to peptidoglycan by a disaccharide linkage unit, and lipoteichoic acid (LTA), which is attached to the plasma membrane by the Glc-DAG anchor. The repat units of both WTA and LTA may further be modified by glycosyl residues and/or D-alanine esters, generating structural variations.
